Organism: Metallosphaera sedula. Proteins placed by automatic annotation (unreviewed entries).

Member: 7-carboxy-7-deazaguanine synthase (EC 4.3.99.3). Genes: queE (DFR88_08305, A0A4D8RTL6)
  6-carboxy-5,6,7,8-tetrahydropterin + H(+) = 7-carboxy-7-carbaguanine + NH4(+) [RHEA:27974]
Member: 7-cyano-7-deazaguanine synthase (EC 6.3.4.20). Genes: queC (DFR88_03855, A0A4D8RVF1)
  7-carboxy-7-carbaguanine + NH4(+) + 2 ATP = 7-cyano-7-carbaguanine + 2 AMP + 2 diphosphate + 2 H(+) [RHEA:27982]

Pathway: 7-cyano-7-deazaguanine biosynthesis (purine metabolism) in Metallosphaera sedula.
